Target: Pax6
Organism: Rattus norvegicus (translated from human by orthology)
Identifier: P63016
Protein name: Paired box protein Pax-6

Regulation collected from pathway and interaction resources:
1. A0A8I6G4X0 activates Pax6 [HPRD, SPIKE; PMID 11069920, 12072567]
2. Pax6 (Paired box protein Pax-6) activates Pax6 [SPIKE; PMID 11069887, 12710953]
3. A6IAP0 inhibits Pax6 [SPIKE; PMID 15905411]
4. A6JHG7 inhibits Pax6 [SPIKE; PMID 10354469]
5. Meis1 activates Pax6 [SPIKE; PMID 12183364]
6. Meis2 activates Pax6 [SPIKE; PMID 12183364]
7. Pdhx inhibits Pax6 [SIGNOR; PMID 12783165]
8. Pknox1 activates Pax6 [SPIKE; PMID 20413611]
9. Smad3 (SMAD family member 3) inhibits Pax6 [SIGNOR, Wang; PMID 17251190]
10. Vax1 (Ventral anterior homeobox 1) inhibits Pax6 [SPIKE; PMID 15905411]
11. Signalling regulators without a cited paper, each activates Pax6: Mtor [Wang]
12. Pax6 (Paired box protein Pax-6) induces transcription of Pax6 [ExTRI, NTNU.Curated, Pavlidis2021, SIGNOR, TFactS, DoRothEA confidence D; PMID 11069920, 11574690, 12072567, 12167158, 12710953, 12962539, 14707122, 15096508, 15659382, 16237179, 16725027, 17122106, 17251190, 18628401, 22426149, 24814534, 26138486, 9013587, 9528779, 9847251]
13. A0A8I5ZMQ8 inhibits (majority of sources) or activates Pax6 [ExTRI, GEREDB, TRRUST, DoRothEA confidence D; PMID 15096508, 15659382, 16723452, 17122106, 18224715, 21695148, 22426149, 24354619]
14. Mitf represses transcription of Pax6 [ExTRI, GEREDB, NTNU.Curated; PMID 15978250, 17277739, 23610061, 9466887]
15. A6IHU9 activates (majority of sources) or inhibits Pax6 [ExTRI, GEREDB, NTNU.Curated, Pavlidis2021, TRRUST, DoRothEA confidence D; PMID 17140559, 18719084, 20739473]
16. Pdx1 (Pancreas/duodenum homeobox protein 1) induces transcription of Pax6 [GEREDB, KEGG; PMID 12783165, 15047618, 15110714]
17. A0A8I6G4X0 induces transcription of Pax6 [ExTRI, GEREDB, GOA, Pavlidis2021; PMID 12072567, 17066077]
18. Eomes represses transcription of Pax6 [ExTRI, Pavlidis2021; PMID 19521500, 22735158]
19. Lhx2 induces transcription of Pax6 [GEREDB, Pavlidis2021; PMID 19146846, 24262147]
20. Meis2 induces transcription of Pax6 [GEREDB, Pavlidis2021; PMID 12183364, 20523026]
21. Neurog3 induces transcription of Pax6 [GEREDB, KEGG; PMID 12403815, 18506085]
22. Otx2 induces transcription of Pax6 [ExTRI, TRRUST, DoRothEA confidence D; PMID 15110720, 22085933]
23. Pbx1 induces transcription of Pax6 [ExTRI, Pavlidis2021; PMID 17049510, 24814534]
24. A0A0G2JTJ9 induces transcription of Pax6 [ExTRI, PAZAR, TRRUST, DoRothEA confidence D; PMID 11574690]
25. A0A8I6A306 represses transcription of Pax6 [TRRUST; PMID 20631301]
26. A6IE73 induces transcription of Pax6 [Pavlidis2021; PMID 29318501]
27. A6ILF7 represses transcription of Pax6 [SIGNOR; PMID 22795133]
28. A6JHG7 represses transcription of Pax6 [Pavlidis2021; PMID 11003833]
29. A6K7B1 represses transcription of Pax6 [TRRUST, DoRothEA confidence D; PMID 22911885]
30. B0BMU5 represses transcription of Pax6 [ReMap, SIGNOR, DoRothEA confidence D; PMID 22795133]
31. Glis3 represses transcription of Pax6 [GOA; PMID 19264802]
32. Il17rd regulates transcription of Pax6 [PAZAR; PMID 11574690]
33. Insm1 induces transcription of Pax6 [Pavlidis2021; PMID 11842116]
34. Meis1 induces transcription of Pax6 [Pavlidis2021; PMID 12183364]
35. Neurod1 (Neurogenic differentiation factor 1) induces transcription of Pax6 [ExTRI, GEREDB, Pavlidis2021; PMID 12962539]
36. Smad3 (SMAD family member 3) represses transcription of Pax6 [ExTRI, NTNU.Curated, TFactS, DoRothEA confidence D; PMID 17251190]
37. Sp1 (Transcription factor Sp1) induces transcription of Pax6 [ExTRI, TFactS, TRRD, TRRUST, DoRothEA confidence A; PMID 11574690]
38. Binding partners, no direction known: A0A0G2JSI8 [HINT, Lit-BM-17; PMID 19790232, 21935435]; Dynll1 [HPRD, SPIKE; PMID 16098226]; Gk [KEGG]; Hgs [HuRI, SPIKE; PMID 16713569]; Homer3 [HINT, HPRD, HuRI, IntAct, SPIKE; PMID 16098226, 32296183, 17145710]; Ipo13 [HINT, HPRD, Lit-BM-17, SPIKE; PMID 15143176, 16189514]; Mafg [HPRD, SPIKE; PMID 11036080, 16189514]; Tbp [HPRD, SPIKE; PMID 10359315, 16713569]; Trim11 [HPRD, SPIKE; PMID 16098226, 17145710]